S-adenosylmethioninamine biosynthesis in Harpegnathos saltator

Class: Amine and polyamine biosynthesis. Proteins placed by automatic annotation (unreviewed entries).

Sub-pathway: S-adenosylmethioninamine from S-adenosyl-L-methionine
Step 1 of 1: adenosylmethionine decarboxylase (EC 4.1.1.50). Genes: EAI_01737 (E2B488)
  S-adenosyl-L-methionine + H(+) = S-adenosyl 3-(methylsulfanyl)propylamine + CO2 [RHEA:15981]
